One subsystem of Gut microbiome atlas model msp_0441, a genome-scale metabolic model of unclassified Roseburia (metagenomic species pangenome msp_0441): 9 reactions.
The model file names no subsystems; reactions are grouped by the subsystem or pathway that their identifiers have in BiGG, VMH, KEGG or MetaCyc, so a group may be only a fragment of its pathway.

reaction | equation | compartment | EC | gene rule | PMID
3,4-Dihydroxy-trans-cinnamate:CoA ligase (AMP-forming) | ATP + CoA + H+ + Caffeate -> PPi + AMP + Caffeoyl-CoA | cytosol | 6.2.1.12 | - | -
Ferulate:CoA ligase (AMP-forming) | ATP + CoA + H+ + Ferulate -> PPi + AMP + Feruloyl-CoA | cytosol | 6.2.1.12 | - | -
Sinapate:CoA ligase (AMP-forming) | ATP + CoA + H+ + Sinapate -> PPi + AMP + Sinapoyl-CoA | cytosol | 6.2.1.12 | - | -
S-adenosyl-L-methionine:caffeoyl-CoA 3-O-methyltransferase | S-Adenosyl-L-methionine + 5-Hydroxyferuloyl-CoA <-> S-Adenosyl-homocysteine + H+ + Sinapoyl-CoA | cytosol | 2.1.1.104 | - | -
trans-Cinnamate:CoA ligase (AMP-forming) | ATP + CoA + H+ + (E)-Cinnamate -> PPi + AMP + Cinnamoyl-CoA | cytosol | 6.2.1.12 | - | -
phenylacrylic acid decarboxylase | H+ + 4-Coumarate -> CO2 + 4-Vinylphenol | cytosol | 4.1.1.- | - | -
rxn02415 | H+ + Caffeate -> CO2 + 3,4-Dihydroxystyrene | cytosol | 4.1.1.- | - | -
beta-D-Glucosyl-2-coumarinate glucohydrolase | H2O + beta-D-Glucosyl-2-coumarinate -> D-Glucose + 2-Coumarinate | cytosol | 3.2.1.21 | - | -
4-coumarate:CoA ligase (AMP-forming) | ATP + CoA + H+ + 5-Hydroxyferulate -> PPi + AMP + 5-Hydroxyferuloyl-CoA | cytosol | 6.2.1.12 | - | -

Subsystem: Phenylpropanoid biosynthesis